Organism: Pseudogulbenkiania ferrooxidans 2002. Proteins placed by automatic annotation (unreviewed entries).

Sub-pathway: malonyl-CoA from acetyl-CoA
Step 1 of 1: biotin carboxylase (EC 6.3.4.14). Genes: FuraDRAFT_0034 (B9YY49), FuraDRAFT_2834 (B9Z6D7)
  N(6)-biotinyl-L-lysyl-[protein] + hydrogencarbonate + ATP = N(6)-carboxybiotinyl-L-lysyl-[protein] + ADP + phosphate + H(+) [RHEA:13501]
Step 1 of 1: acetyl-CoA carboxytransferase (EC 2.1.3.15). Genes: accA (FuraDRAFT_1585, B9Z2M2), accD (FuraDRAFT_1698, B9Z2Y5)
  N(6)-carboxybiotinyl-L-lysyl-[protein] + acetyl-CoA = N(6)-biotinyl-L-lysyl-[protein] + malonyl-CoA [RHEA:54728]

Pathway: malonyl-CoA biosynthesis (lipid metabolism) in Pseudogulbenkiania ferrooxidans 2002.
